Glyoxylate and dicarboxylate metabolism in Photobacterium phosphoreum
Subsystem of Photobacterium_phosphoreum_S49_bc44_testmultiplegenomes (TheMEMOLab/SalmonMicrobialGenomeAtlas_SMGA), a genome-scale metabolic model of Photobacterium phosphoreum. It holds 8 reactions and 15 genes.

- (R)-3-hydroxybutanoyl-CoA(4-) + Nicotinamide adenine dinucleotide phosphate <-> Acetoacetyl-CoA + proton + Nicotinamide adenine dinucleotide phosphate - reduced in the cytosol. (R)-3-Hydroxybutanoyl-CoA:NADP+ oxidoreductase, encoded by Photobacterium_phosphoreum_S49_bc44__testmultiplegenomes.RAST.CDS.3838.
- Formate + Nicotinamide adenine dinucleotide -> Carbon dioxide + Nicotinamide adenine dinucleotide - reduced in the cytosol. Formate Dehydrogenase (EC 1.2.1.2), encoded by (Photobacterium_phosphoreum_S49_bc44__testmultiplegenomes.RAST.CDS.1281 or Photobacterium_phosphoreum_S49_bc44__testmultiplegenomes.RAST.CDS.284) or (Photobacterium_phosphoreum_S49_bc44__testmultiplegenomes.RAST.CDS.1277 or Photobacterium_phosphoreum_S49_bc44__testmultiplegenomes.RAST.CDS.1278) or Photobacterium_phosphoreum_S49_bc44__testmultiplegenomes.RAST.CDS.377 or (Photobacterium_phosphoreum_S49_bc44__testmultiplegenomes.RAST.CDS.1279 or Photobacterium_phosphoreum_S49_bc44__testmultiplegenomes.RAST.CDS.1280).
- Coenzyme A + proton + L-malate <-> Acetyl-CoA + glyoxylate + Water in the cytosol. Glyoxylate synthase, reversible, encoded by Photobacterium_phosphoreum_S49_bc44__testmultiplegenomes.RAST.CDS.1249.
- glyoxylate + Water + Nicotinamide adenine dinucleotide -> 2 proton + Nicotinamide adenine dinucleotide - reduced + oxalate(2-) in the cytosol. Glyoxylate Oxidase, encoded by Photobacterium_phosphoreum_S49_bc44__testmultiplegenomes.RAST.CDS.3443.
- glyoxylate + proton + Nicotinamide adenine dinucleotide phosphate - reduced -> glycolate + Nicotinamide adenine dinucleotide phosphate in the cytosol. Glycolate Dehydrogenase (NADP) (EC 1.1.1.79), encoded by Photobacterium_phosphoreum_S49_bc44__testmultiplegenomes.RAST.CDS.1563.
- 2-phosphonatoglycolate(3-) + Water -> glycolate + hydrogenphosphate in the cytosol. Phosphoglycolate Phosphatase (EC 3.1.3.18), encoded by Photobacterium_phosphoreum_S49_bc44__testmultiplegenomes.RAST.CDS.2169 or Photobacterium_phosphoreum_S49_bc44__testmultiplegenomes.RAST.CDS.384.
- 2-Hydroxy-3-oxopropanoate + proton + Nicotinamide adenine dinucleotide - reduced -> D-glycerate + Nicotinamide adenine dinucleotide in the cytosol. tartronate semialdehyde reductase irreversible, encoded by Photobacterium_phosphoreum_S49_bc44__testmultiplegenomes.RAST.CDS.3760 or Photobacterium_phosphoreum_S49_bc44__testmultiplegenomes.RAST.CDS.3761.
- 2-Hydroxy-3-oxopropanoate + proton + Nicotinamide adenine dinucleotide phosphate - reduced <-> D-glycerate + Nicotinamide adenine dinucleotide phosphate in the cytosol. tartronate semialdehyde reductase, NADP, encoded by Photobacterium_phosphoreum_S49_bc44__testmultiplegenomes.RAST.CDS.3760 or Photobacterium_phosphoreum_S49_bc44__testmultiplegenomes.RAST.CDS.3761.